Phytohormone action > abscisic acid > transport > abscisic acid transporter (AIT)
Glycine max, MapMan bin assignment (MapMan store resource 533)

Identifier: 11.1.4.1
Parent bin: Phytohormone action > abscisic acid > transport

Genes assigned to this bin (7):
- LOC100808575 (protein NRT1/ PTR FAMILY 4.6)
- LOC100801999 (protein NRT1/ PTR FAMILY 4.6)
- LOC100795929 (protein NRT1/ PTR FAMILY 4.6)
- LOC100802175 (protein NRT1/ PTR FAMILY 4.6)
- LOC100794723 (protein NRT1/ PTR FAMILY 4.6)
- LOC100796577 (protein NRT1/ PTR FAMILY 4.6)
- LOC100786581 (protein NRT1/ PTR FAMILY 4.6)
